# Protein export - Microbacterium binotii
KEGG pathway mbin03060
Organism: Microbacterium binotii (Prokaryotes > Bacteria > Actinomycetota > Microbacterium)
The steps and any description are KEGG's general ones. This genome's genes are matched to them by orthology.
Only part of this genome's gene assignments is listed here.
Class: Genetic Information Processing > Folding, sorting and degradation

The protein export is the active transport of proteins from the cytoplasm to the exterior of the cell, or to the periplasmic compartment in Gram-negative bacteria. The sec dependent pathway is the general protein export system that transports newly synthesized proteins into or across the cell membrane. The translocation channel is formed from a conserved trimeric membrane protein complex, called the Sec61/SecY complex. The twin-arginine translocation (Tat) pathway is another protein transport system that transports folded proteins in bacteria, archaea, and chloroplasts. Many Tat systems comprise three functionally different membrane proteins, TatA, TatB, and TatC, but TatA and TatE seem to have overlapping functions, with TatA having by far the more important role.

## Genes
ffs (LXM64_04475): signal recognition particle 4.5S RNA [K01983]
secA (LXM64_11855): preprotein translocase subunit SecA [K03070; EC 7.4.2.8]
secD (LXM64_08800): preprotein translocase subunit SecD [K03072]
secE (LXM64_04010): preprotein translocase subunit SecE [K03073]
secF (LXM64_08795): preprotein translocase subunit SecF [K03074]
secG (LXM64_08125): preprotein translocase subunit SecG [K03075]
secY (LXM64_02665): preprotein translocase subunit SecY [K03076]
lepB (LXM64_07615): signal peptidase I [K03100; EC 3.4.21.89]
lspA (LXM64_09965): signal peptidase II [K03101; EC 3.4.23.36]
ffh (LXM64_07565): signal recognition particle protein [K03106; EC 3.6.5.4]
ftsY (LXM64_07530): fused signal recognition particle receptor [K03110]
tatC (LXM64_02300): sec-independent protein translocase protein TatC [K03118]
tatC (LXM64_08400): sec-independent protein translocase protein TatC [K03118]
yidC (LXM64_16005): YidC/Oxa1 family membrane protein insertase [K03217]
LXM64_00375: signal peptidase I [K13280; EC 3.4.21.89]
LXM64_10870: signal peptidase I [K13280; EC 3.4.21.89]
